10 > 6 > 4 > 1
Solanum tuberosum, MapMan bin assignment (Mercator4 v7, UniTato)

Identifier: 10.6.4.1
Parent bin: 10 > 6 > 4

Genes assigned to this bin (1):
- Soltu.DM.05G002970
